Protein biosynthesis > organelle machinery > plastidial ribosome > small ribosomal subunit proteome > component psRPS20
Tripterygium wilfordii, MapMan bin assignment (PLAZA 5.0)

Identifier: 17.7.2.2.20
Parent bin: Protein biosynthesis > organelle machinery > plastidial ribosome > small ribosomal subunit proteome

Genes assigned to this bin (2):
- TWI39G1175
- TWI38G2086
